Phosphatidylethanolamine biosynthesis in Pelosinus propionicus DSM 13327

Class: Phospholipid metabolism. Proteins placed by automatic annotation (unreviewed entries).

Sub-pathway: phosphatidylethanolamine from CDP-diacylglycerol
Step 2 of 2: phosphatidylserine decarboxylase (EC 4.1.1.65). Genes: psd (SAMN04490355_1003141, A0A1I4HCE6)
  a 1,2-diacyl-sn-glycero-3-phospho-L-serine + H(+) = a 1,2-diacyl-sn-glycero-3-phosphoethanolamine + CO2 [RHEA:20828]
